Hopanoid biosynthesis in Nocardia veterana

Class: Secondary metabolite biosynthesis. Proteins placed by automatic annotation (unreviewed entries).

Other members. Genes: shc (HGA07_04225, A0A7X6RGU5)
